Organism: Paraburkholderia piptadeniae. Proteins placed by automatic annotation (unreviewed entries).

Sub-pathway: (S)-dihydroorotate from bicarbonate
Step 1 of 3: carbamoyl-phosphate synthase (glutamine-hydrolyzing) (EC 6.3.5.5); glutaminase (EC 3.5.1.2). Genes: carA (BN2476_170078, A0A1N7RTA1)
  hydrogencarbonate + L-glutamine + 2 ATP + H2O = carbamoyl phosphate + L-glutamate + 2 ADP + phosphate + 2 H(+) [RHEA:18633]
  L-glutamine + H2O = L-glutamate + NH4(+) [RHEA:15889]
Step 1 of 3: carbamoyl-phosphate synthase (glutamine-hydrolyzing) (EC 6.3.5.5); carbamoyl-phosphate synthase (ammonia) (EC 6.3.4.16). Genes: carB (BN2476_170079, A0A1N7RT90)
  hydrogencarbonate + L-glutamine + 2 ATP + H2O = carbamoyl phosphate + L-glutamate + 2 ADP + phosphate + 2 H(+) [RHEA:18633]
  hydrogencarbonate + NH4(+) + 2 ATP = carbamoyl phosphate + 2 ADP + phosphate + 2 H(+) [RHEA:18029]
Step 2 of 3: aspartate carbamoyltransferase (EC 2.1.3.2). Genes: BN2476_590119 (A0A1N7SK05), pyrB (BN2476_750059, A0A1N7SRX9)
  carbamoyl phosphate + L-aspartate = N-carbamoyl-L-aspartate + phosphate + H(+) [RHEA:20013]
Step 3 of 3: dihydroorotase (EC 3.5.2.3). Genes: pyrC (BN2476_1110026, A0A1N7SV44)
  (S)-dihydroorotate + H2O = N-carbamoyl-L-aspartate + H(+) [RHEA:24296]

Sub-pathway: orotate from (S)-dihydroorotate (quinone route)
Step 1 of 1: dihydroorotate dehydrogenase (quinone) (EC 1.3.5.2). Genes: pyrD (BN2476_830088, A0A1N7SUC0)
  (S)-dihydroorotate + a quinone = orotate + a quinol [RHEA:30187]

Sub-pathway: UMP from orotate
Step 1 of 2: orotate phosphoribosyltransferase (EC 2.4.2.10). Genes: pyrE (BN2476_420007, A0A1N7SAP4)
  orotidine 5'-phosphate + diphosphate = orotate + 5-phospho-alpha-D-ribose 1-diphosphate [RHEA:10380]
Step 2 of 2: orotidine-5'-phosphate decarboxylase (EC 4.1.1.23). Genes: pyrF (BN2476_310029, A0A1N7S3X3)
  orotidine 5'-phosphate + H(+) = UMP + CO2 [RHEA:11596]

Pathway: UMP biosynthesis via de novo pathway (pyrimidine metabolism) in Paraburkholderia piptadeniae.
